Organism: Mycolicibacterium hippocampi. Proteins placed by automatic annotation (unreviewed entries).

Member. Genes: MHIP_33170 (A0A7I9ZP84), HLY00_887 (A0A850PI17)
  1,2-di-(9Z-octadecenoyl)-sn-glycero-3-cytidine-5'-diphosphate + 1D-myo-inositol 3-phosphate = 1,2-di-(9Z-octadecenoyl)-sn-glycero-3-phospho-(1D-myo-inositol-3-phosphate) + CMP + H(+) [RHEA:61216]
  a CDP-1,2-diacyl-sn-glycerol + 1D-myo-inositol 3-phosphate = a 1,2-diacyl-sn-glycero-3-phospho-(1D-myo-inositol-3-phosphate) + CMP + H(+) [RHEA:60504]

Pathway: phosphatidylinositol phosphate biosynthesis (phospholipid metabolism) in Mycolicibacterium hippocampi.
